Organism: Beggiatoa alba B18LD. Proteins placed by automatic annotation (unreviewed entries).

Sub-pathway: dimethylallyl diphosphate from (2E)-4-hydroxy-3-methylbutenyl diphosphate
Step 1 of 1: 4-hydroxy-3-methylbut-2-enyl diphosphate reductase (EC 1.17.7.4). Genes: ispH (BegalDRAFT_1007, I3CE68)
  dimethylallyl diphosphate + 2 oxidized [2Fe-2S]-[ferredoxin] + H2O = (2E)-4-hydroxy-3-methylbut-2-enyl diphosphate + 2 reduced [2Fe-2S]-[ferredoxin] + 2 H(+) [RHEA:24825]
  isopentenyl diphosphate + 2 oxidized [2Fe-2S]-[ferredoxin] + H2O = (2E)-4-hydroxy-3-methylbut-2-enyl diphosphate + 2 reduced [2Fe-2S]-[ferredoxin] + 2 H(+) [RHEA:24488]

Pathway: dimethylallyl diphosphate biosynthesis (isoprenoid biosynthesis) in Beggiatoa alba B18LD.
